Coenzyme metabolism > molybdenum cofactor biosynthesis
Aquilegia oxysepala, MapMan bin assignment (PLAZA 5.0)

Identifier: 7.1
Parent bin: Coenzyme metabolism
Child terms with annotated genes: Coenzyme metabolism > molybdenum cofactor biosynthesis > precursor Z biosynthesis (3); Coenzyme metabolism > molybdenum cofactor biosynthesis > molybdopterin biosynthesis (4); Coenzyme metabolism > molybdenum cofactor biosynthesis > molybdenum ion insertion (1); Coenzyme metabolism > molybdenum cofactor biosynthesis > modification (1)

Coenzyme metabolism > molybdenum cofactor biosynthesis > precursor Z biosynthesis (3):
Aqoxy1G00030, Aqoxy3G01066, Aqoxy6G00316

Coenzyme metabolism > molybdenum cofactor biosynthesis > molybdopterin biosynthesis (4):
Aqoxy2G03523, Aqoxy102s002, Aqoxy1G00582, Aqoxy1G02957

Coenzyme metabolism > molybdenum cofactor biosynthesis > molybdenum ion insertion (1):
Aqoxy3G02341

Coenzyme metabolism > molybdenum cofactor biosynthesis > modification (1):
Aqoxy1G01551_Aqoxy1G01552
